One subsystem of AGORA2 Pediococcus acidilactici ERR2221333, a genome-scale metabolic model of Pediococcus acidilactici ERR2221333, version 2.01: 4 reactions and 2 genes.
Reactions are grouped by the subsystem they have in other AGORA2 strains.

- Dimethylallyl diphosphate + Isopentenyl diphosphate → Geranyl diphosphate + Diphosphate in the cytoplasm. Dimethylallyltranstransferase (EC 2.5.1.1), encoded by ERR2221333.contigs.RAST.CDS.1800 and unknown genes.
- Geranyl diphosphate + Isopentenyl diphosphate → Farnesyl diphosphate + Diphosphate in the cytoplasm. Geranyltranstransferase (EC 2.5.1.10), encoded by ERR2221333.contigs.RAST.CDS.1800 and unknown genes.
- Farnesyl diphosphate + Isopentenyl diphosphate → Diphosphate + trans,trans,cis-Geranylgeranyl diphosphate in the cytoplasm. Farnesyltranstransferase (Trans, Trans, Cis-Geranylgeranyl Diphosphate-Generating) (EC 2.5.1.-), encoded by ERR2221333.contigs.RAST.CDS.1737.
- CoA + (R)-mevalonate + 2 NADP+ ⇌ 2 H+ + Hydroxymethylglutaryl-CoA + 2 NADPH in the cytoplasm. (R)-Mevalonate:NADP+ Oxidoreductase (Coa Acylating) (EC 1.1.1.34), no gene assigned.

Subsystem: Cholesterol metabolism